RNA processing > organelle machinery > RNA modification > C-to-U RNA editing > PPR-type RNA editing factor activities > RNA editing factor (MEF11)
Schrenkiella parvula, MapMan bin assignment (PLAZA 5.0)

Identifier: 16.11.3.3.4.9
Parent bin: RNA processing > organelle machinery > RNA modification > C-to-U RNA editing > PPR-type RNA editing factor activities

Genes assigned to this bin (1):
- Sp7g13000
